Organism: Saccharothrix saharensis. Proteins placed by automatic annotation (unreviewed entries).

Member: glycerol-3-phosphate dehydrogenase [NAD(P)(+)] (EC 1.1.1.94); glycerol-3-phosphate dehydrogenase (NAD(+)) (EC 1.1.1.8). Genes: gpsA (FHX81_5735, A0A543JKE5)
  sn-glycerol 3-phosphate + NAD(+) = dihydroxyacetone phosphate + NADH + H(+) [RHEA:11092]
  sn-glycerol 3-phosphate + NADP(+) = dihydroxyacetone phosphate + NADPH + H(+) [RHEA:11096]

Pathway: glycerophospholipid metabolism (membrane lipid metabolism) in Saccharothrix saharensis.
